Pathway: Base excision repair - Grus americana (Whooping crane)
KEGG pathway game03410
Organism: Grus americana (Whooping crane) (Eukaryotes > Animals > Birds > other Neoaves)
Genes are placed on KEGG's reference pathway by orthology. The organism may not use every step.
Only part of this genome's gene assignments is listed here.
Class: Genetic Information Processing > Replication and repair

Base excision repair (BER) is the predominant DNA damage repair pathway for the processing of small base lesions, derived from oxidation and alkylation damages. BER is normally defined as DNA repair initiated by lesion-specific DNA glycosylases and completed by either of the two sub-pathways: short-patch BER where only one nucleotide is replaced and long-patch BER where 2-13 nucleotides are replaced. Each sub-pathway of BER relies on the formation of protein complexes that assemble at the site of the DNA lesion and facilitate repair in a coordinated fashion. This process of complex formation appears to provide an increase in specificity and efficiency to the BER pathway, thereby facilitating the maintenance of genome integrity by preventing the accumulation of highly toxic repair intermediates.

Genes:
* POLE (129213912): DNA polymerase epsilon subunit 1 [K02324; EC 2.7.7.7]
* POLE2 (129206525): DNA polymerase epsilon subunit 2 [K02325; EC 2.7.7.7]
* POLE3 (129215644): DNA polymerase epsilon subunit 3 [K02326; EC 2.7.7.7]
* POLD2 (129200928): DNA polymerase delta subunit 2 [K02328]
* POLB (129196669): DNA polymerase beta [K02330; EC 2.7.7.7, 4.2.99.-]
* POLG (129210750): DNA polymerase gamma 1 [K02332; EC 2.7.7.7]
* POLG2 (129214691): DNA polymerase gamma 2 [K02333]
* POLD3 (129210618): DNA polymerase delta subunit 3 [K03504]
* POLL (129208446): DNA polymerase lambda [K03512; EC 2.7.7.7, 4.2.99.-]
* UNG (129213957): uracil-DNA glycosylase [K03648; EC 3.2.2.27]
* MPG (129213420): DNA-3-methyladenine glycosylase [K03652; EC 3.2.2.21]
* FEN1 (129207362): flap endonuclease-1 [K04799; EC 3.1.-.-]
* PCNA (129196657): proliferating cell nuclear antigen [K04802]
* PARG (129208700): poly(ADP-ribose) glycohydrolase [K07759; EC 3.2.1.143]
* NEIL1 (129210989): endonuclease VIII-like 1 [K10567; EC 3.2.2.-, 4.2.99.18]
* NEIL2 (129204271): endonuclease VIII-like 2 [K10568; EC 3.2.2.-, 4.2.99.18]
* NEIL3 (129206017): endonuclease VIII-like 3 [K10569; EC 3.2.2.-, 4.2.99.18]
* RFC1 (129205580): replication factor C subunit 1 [K10754]
* RFC4 (129210248): replication factor C subunit 2/4 [K10755]
* RFC2 (129214905): replication factor C subunit 2/4 [K10755]
* RFC3 (129196777): replication factor C subunit 3/5 [K10756]
* RFC5 (129213900): replication factor C subunit 3/5 [K10756]
* NTHL1 (129213192): endonuclease III [K10773; EC 3.2.2.-, 4.2.99.18]
* LIG3 (129214922): DNA ligase 3 [K10776; EC 6.5.1.1]
* PARP3 (129211323): protein mono-ADP-ribosyltransferase 3/4 [K10798; EC 2.4.2.-]
* MBD4 (129211170): methyl-CpG-binding domain protein 4 [K10801; EC 3.2.2.-]
* HMGB1 (129211133): high mobility group protein B1 [K10802]
* TDP1 (129207253): tyrosyl-DNA phosphodiesterase 1 [K10862; EC 3.1.4.-]
* APTX (129199648): aprataxin [K10863; EC 3.6.1.70, 3.6.1.71, 3.6.1.72]
* ADPRS (129195872): poly(ADP-ribose) glycohydrolase ARH3 [K11687; EC 3.2.1.143]
* TDG (129212038): thymine-DNA glycosylase [K20813; EC 3.2.2.29]
* PARP1 (129204240): poly [ADP-ribose] polymerase 1 [K24070; EC 2.4.2.30]
